# Lipid metabolism > phytosterol biosynthesis > plant sterol pathway > sterol delta24 reductase

Organism: Fragaria vesca
Source: MapMan bin assignment (PLAZA 5.0)

Genes assigned to this bin (1):
- FvH4_4g36730

Identifier: 5.5.1.7
Parent bin: Lipid metabolism > phytosterol biosynthesis > plant sterol pathway
